A KEGG organism pathway
Organism: Macrococcus equi (Prokaryotes > Bacteria > Bacilli > Macrococcus)
Projected from a reference pathway through KEGG orthologs, so not all of it need apply to this organism.
Only part of this genome's gene assignments is listed here.

## Reactions
D-Alanine + (DAG)1 (Glc)2 (GlcNAc)1 (Gro)2 (*)1 (P)2 => (Ala)1 (DAG)1 (Glc)2 (GlcNAc)1 (Gro)2 (*)1 (P)2. ATP + D-Alanine + G13185 <=> AMP + Diphosphate + G13186 (R12812, EC 6.1.1.13). Catalysed by D-alanine--poly(phosphoribitol) ligase subunit 1: dltA (ACMGE4_07355); membrane protein involved in D-alanine export: dltB (ACMGE4_07350); D-alanine transfer protein: dltD (ACMGE4_07340); D-alanine--poly(phosphoribitol) ligase subunit 2: dltC (ACMGE4_07345).
D-Alanine + (DAG)1 (Gal)2 (Glc)1 (Gro)2 (*)1 (P)2 => (Ala)1 (DAG)1 (Gal)2 (Glc)1 (Gro)2 (*)1 (P)2. ATP + D-Alanine + G13192 <=> AMP + Diphosphate + G13193 (R12904, EC 6.1.1.13). Catalysed by D-alanine--poly(phosphoribitol) ligase subunit 1: dltA; membrane protein involved in D-alanine export: dltB; D-alanine transfer protein: dltD; D-alanine--poly(phosphoribitol) ligase subunit 2: dltC.
PolyGroP-WTA + UDP-D-glucose => alpha-Glycosylated WTA. n UDP-D-glucose + PolyGroP-WTA <=> n UDP + alpha-Glycosylated WTA (R12862, EC 2.4.1.52). Catalysed by poly(glycerol-phosphate) alpha-glucosyltransferase: asp1 (ACMGE4_12490).
D-Alanine + alpha-Glycosylated WTA => (Ala)1 (Glc)1 (GlcNAc)1 (Gro)2 (ManNAc)1 (*)1 (P)2 (PP-Und)1. ATP + D-Alanine + alpha-Glycosylated WTA <=> AMP + Diphosphate + G13180 (R12863, EC 6.1.1.13). Catalysed by D-alanine--poly(phosphoribitol) ligase subunit 1: dltA; membrane protein involved in D-alanine export: dltB; D-alanine transfer protein: dltD; D-alanine--poly(phosphoribitol) ligase subunit 2: dltC.
D-Alanine + beta-Glycosylated WTA => (Ala)1 (Glc)1 (GlcNAc)1 (Gro)1 (ManNAc)1 (Rib-ol)2 (*)1 (P)3 (PP-Und)1. ATP + D-Alanine + beta-Glycosylated WTA <=> AMP + Diphosphate + G13171 (R12867, EC 6.1.1.13). Catalysed by D-alanine--poly(phosphoribitol) ligase subunit 1: dltA; membrane protein involved in D-alanine export: dltB; D-alanine transfer protein: dltD; D-alanine--poly(phosphoribitol) ligase subunit 2: dltC.
D-Alanine + alpha-O-GlcNAcylated WTA => (Ala)1 (GlcNAc)2 (Gro)2 (ManNAc)1 (Rib-ol)1 (*)1 (P)3 (PP-Und)1. ATP + D-Alanine + alpha-O-GlcNAcylated WTA <=> AMP + Diphosphate + G13175 (R12871, EC 6.1.1.13). Catalysed by D-alanine--poly(phosphoribitol) ligase subunit 1: dltA; membrane protein involved in D-alanine export: dltB; D-alanine transfer protein: dltD; D-alanine--poly(phosphoribitol) ligase subunit 2: dltC.
D-Alanine + beta-O-GlcNAcylated WTA => (Ala)1 (GlcNAc)2 (Gro)2 (ManNAc)1 (Rib-ol)1 (*)1 (P)3 (PP-Und)1. ATP + D-Alanine + beta-O-GlcNAcylated WTA <=> AMP + Diphosphate + G13177 (R12873, EC 6.1.1.13). Catalysed by D-alanine--poly(phosphoribitol) ligase subunit 1: dltA; membrane protein involved in D-alanine export: dltB; D-alanine transfer protein: dltD; D-alanine--poly(phosphoribitol) ligase subunit 2: dltC.
D-Alanine + (GlcNAc)2 (Gro)2 (ManNAc)1 (Rib-ol)1 (*)1 (P)3 (PP-Und)1 => (Ala)1 (GlcNAc)2 (Gro)2 (ManNAc)1 (Rib-ol)1 (*)1 (P)3 (PP-Und)1. ATP + D-Alanine + G13178 <=> AMP + Diphosphate + G13179 (R12875, EC 6.1.1.13). Catalysed by D-alanine--poly(phosphoribitol) ligase subunit 1: dltA; membrane protein involved in D-alanine export: dltB; D-alanine transfer protein: dltD; D-alanine--poly(phosphoribitol) ligase subunit 2: dltC.
Phosphatidylglycerol + Glc2-DAG => GroP-Glc2DAG. Phosphatidylglycerol + Glc2-DAG <=> 1,2-Diacyl-sn-glycerol + GroP-Glc2DAG (R12900, EC 2.7.8.20). Catalysed by lipoteichoic acid synthase: ltaS (ACMGE4_07835).
Phosphatidylglycerol + GroP-Glc2DAG => Polyglycerolphosphate lipoteichoic acid. n Phosphatidylglycerol + GroP-Glc2DAG <=> n 1,2-Diacyl-sn-glycerol + Polyglycerolphosphate lipoteichoic acid (R12901). Catalysed by lipoteichoic acid synthase: ltaS.
Phosphatidylglycerol + GroP-Gal-Glc-DAG => Polyglycerolphosphate lipoteichoic acid. n Phosphatidylglycerol + GroP-Gal-Glc-DAG <=> n 1,2-Diacyl-sn-glycerol + Polyglycerolphosphate lipoteichoic acid (R12813). Catalysed by lipoteichoic acid synthase: ltaS.

## Other genes on the map
ACMGE4_07690: LCP family protein [K01005; EC 2.7.8.-]

The pathway described above: Teichoic acid biosynthesis - Macrococcus equi
KEGG pathway maeq00552
Class: Metabolism > Glycan biosynthesis and metabolism
